mRNA surveillance pathway - Lagopus muta (rock ptarmigan)
KEGG pathway lmut03015
Organism: Lagopus muta (rock ptarmigan) (Eukaryotes > Animals > Birds > Galliformes)
The steps and any description are KEGG's general ones. This genome's genes are matched to them by orthology.
Class: Genetic Information Processing > Translation

The mRNA surveillance pathway is a quality control mechanism that detects and degrades abnormal mRNAs. These pathways include nonsense-mediated mRNA decay (NMD), nonstop mRNA decay (NSD), and no-go decay (NGD). NMD is a mechanism that eliminates mRNAs containing premature translation-termination codons (PTCs). In vertebrates, PTCs trigger efficient NMD when located upstream of an exon junction complex (EJC). Upf3, together with Upf1 and Upf2, may signal the presence of the PTC to the 5'end of the transcript, resulting in decapping and rapid exonucleolytic digestion of the mRNA. In the NSD pathway, which targets mRNAs lacking termination codons, the ribosome is believed to translate through the 3' untranslated region and stall at the end of the poly(A) tail. NSD involves an eRF3-like protein, Ski7p, which is hypothesized to bind the empty A site of the ribosome and recruit the exosome to degrade the mRNA from the 3' end. NGD targets mRNAs with stalls in translation elongation for endonucleolytic cleavage in a process involving the Dom34 and Hbs1 proteins.

[Interactions and regulation (reference wiring, genes placed by orthology)]
- Key: -> activation, -| inhibition, => induced expression, =| repressed expression, --- binding, -+- dissociation, ..> indirect effect, -/- lost interaction, ... state change.
- NCBP1 --- 125697881 [NCBP2]/125699860 [NCBP2]; UPF1
- NUDT21 --- CPSF6/CPSF7
- CLP1 --- PCF11
- the complex of FIP1L1/125699948 [FIP1L1] + CPSF3 + CPSF2 + CPSF4 --- the complex of WDR82 + PPP1CB/PPP1CA/PPP1CC + SSU72
- DAZAP1/MSI1/MSI2 --- PABPC1/PABPC1L/PABPC4
- ETF1 --- the complex of UPF1 + UPF2 + UPF3B/UPF3A
- the complex of UPF1 + UPF2 + UPF3B/UPF3A --- GSPT1
- GSPT1 --- PABPC1/PABPC1L/PABPC4
- SMG1 --- PPP2CB group (PPP2CB, PPP2CA, PPP2R2A, PPP2R2C, PPP2R2D, PPP2R2B, PPP2R3B, PPP2R3C, PPP2R3A, PPP2R5A, PPP2R5D, PPP2R5C, PPP2R5E, 125687644 [PPP2R1]); SMG7
- SMG1 -> UPF1 (phosphorylation, binding/association)
- SMG7 --- SMG5; UPF1
- SMG5 --- UPF1
- PPP2CB group --- SMG5; SMG6
- SMG6 --- UPF1
- HBS1L --- PELO

[Genes]
- RNMT (125690631): mRNA cap guanine-N7 methyltransferase [K00565; EC 2.1.1.56]
- ETF1 (125700209): peptide chain release factor subunit 1 [K03265]
- GSPT1 (125700721): peptide chain release factor subunit 3 [K03267]
- 125687644: LOW QUALITY PROTEIN: serine/threonine-protein phosphatase 2A 65 kDa regulatory subunit A alpha isoform-like [K03456]
- PPP2R2A (125685166): serine/threonine-protein phosphatase 2A 55 kDa regulatory subunit B alpha isoform isoform X1 [K04354]
- PPP2R2C (125691754): protein phosphatase 2, regulatory subunit B, gamma isoform X1 [K04354]
- PPP2R2D (125692875): serine/threonine-protein phosphatase 2A 55 kDa regulatory subunit B delta isoform [K04354]
- PPP2R2B (125699996): serine/threonine-protein phosphatase 2A 55 kDa regulatory subunit B beta isoform isoform X1 [K04354]
- PPP2CB (125692383): serine/threonine-protein phosphatase 2A catalytic subunit beta isoform [K04382; EC 3.1.3.16]
- PPP2CA (125700063): serine/threonine-protein phosphatase 2A catalytic subunit alpha isoform [K04382; EC 3.1.3.16]
- PPP1CB (125688760): serine/threonine-protein phosphatase PP1-beta catalytic subunit [K06269; EC 3.1.3.16]
- PPP1CA (125695050): serine/threonine-protein phosphatase PP1-alpha catalytic subunit [K06269; EC 3.1.3.16]
- PPP1CC (125701722): serine/threonine-protein phosphatase PP1-gamma catalytic subunit [K06269; EC 3.1.3.16]
- PELO (125686829): protein pelota [K06965]
- SMG1 (125700574): serine/threonine-protein kinase SMG1 [K08873; EC 2.7.11.1]
- SMG6 (125703118): protein SMG6 [K11124; EC 3.1.-.-]
- SMG5 (125687466): protein SMG5 [K11125]
- PPP2R3B (125688403): serine/threonine-protein phosphatase 2A regulatory subunit B'' subunit beta isoform X1 [K11583]
- PPP2R3C (125694337): serine/threonine-protein phosphatase 2A regulatory subunit B'' subunit gamma isoform X1 [K11583]
- PPP2R3A (125697326): serine/threonine-protein phosphatase 2A regulatory subunit B'' subunit alpha isoform X1 [K11583]
- PPP2R5A (125688677): serine/threonine-protein phosphatase 2A 56 kDa regulatory subunit alpha isoform [K11584]
- PPP2R5D (125688892): serine/threonine-protein phosphatase 2A 56 kDa regulatory subunit delta isoform isoform X1 [K11584]
- PPP2R5C (125694419): serine/threonine-protein phosphatase 2A 56 kDa regulatory subunit gamma isoform isoform X1 [K11584]
- PPP2R5E (125694478): serine/threonine-protein phosphatase 2A 56 kDa regulatory subunit epsilon isoform isoform X1 [K11584]
- RBM8A (125687480): RNA-binding protein 8A [K12876]
- MAGOH (125693114): protein mago nashi homolog [K12877]
- ALYREF (125702162): THO complex subunit 4 [K12881]
- NCBP1 (125686600): nuclear cap-binding protein subunit 1 [K12882]
- 125697881: nuclear cap-binding protein subunit 2 [K12883]
- 125699860: nuclear cap-binding protein subunit 2 [K12883]
- EIF4A3 (125688597): eukaryotic initiation factor 4A-III [K13025; EC 5.6.2.7]
- 125687757: LOW QUALITY PROTEIN: RNA-binding protein FUS-like [K13098]
- PNN (125695508): pinin [K13114]
- PABPC1 (125691109): polyadenylate-binding protein 1 [K13126]
- PABPC1L (125701260): polyadenylate-binding protein 1-like [K13126]
- PABPC4 (125703800): polyadenylate-binding protein 4 isoform X1 [K13126]
- SRRM1 (125703972): serine/arginine repetitive matrix protein 1 isoform X1 [K13171]
- RNGTT (125689970): mRNA-capping enzyme isoform X1 [K13917; EC 2.7.7.50, 3.6.1.74]
- NXT2 (125699913): NTF2-related export protein 1/2 [K14285]
- PYM1 (125685575): partner of Y14 and mago [K14294]
- CASC3 (125684431): protein CASC3 [K14323]
- SAP18 (125703406): histone deacetylase complex subunit SAP18 [K14324]
- RNPS1 (125700795): RNA-binding protein with serine-rich domain 1 [K14325]
- UPF1 (125685126): regulator of nonsense transcripts 1 isoform X1 [K14326; EC 5.6.2.5, 5.6.2.3]
- UPF2 (125701146): regulator of nonsense transcripts 2 [K14327]
- UPF3B (125699829): regulator of nonsense transcripts 3 [K14328]
- UPF3A (125701081): regulator of nonsense transcripts 3 [K14328]
- PAPOLG (125689915): poly(A) polymerase gamma isoform X1 [K14376; EC 2.7.7.19]
- PAPOLA (125694501): poly(A) polymerase alpha isoform X1 [K14376; EC 2.7.7.19]
- PABPN1L (125699346): polyadenylate-binding protein 2 [K14396]
- NUDT21 (125699080): cleavage and polyadenylation specificity factor subunit 5 [K14397]
- CPSF6 (125693199): cleavage and polyadenylation specificity factor subunit 6/7 [K14398]
- CPSF7 (125695320): cleavage and polyadenylation specificity factor subunit 6/7 [K14398]
- CLP1 (125695387): polyribonucleotide 5'-hydroxyl-kinase Clp1 [K14399; EC 2.7.1.78]
- PCF11 (125690960): pre-mRNA cleavage complex 2 protein Pcf11 [K14400]
- CPSF2 (125694925): cleavage and polyadenylation specificity factor subunit 2 [K14402]
- CPSF3 (125689572): cleavage and polyadenylation specificity factor subunit 3 [K14403; EC 3.1.27.-]
- CPSF4 (125700807): cleavage and polyadenylation specificity factor subunit 4 [K14404]
- FIP1L1 (125692542): pre-mRNA 3'-end-processing factor FIP1 [K14405]
- 125699948: pre-mRNA 3'-end-processing factor FIP1 [K14405]
- CSTF1 (125701065): cleavage stimulation factor subunit 1 [K14406]
- CSTF2 (125699551): cleavage stimulation factor subunit 2 [K14407]
- CSTF3 (125695358): cleavage stimulation factor subunit 3 [K14408]
- SMG7 (125693230): protein SMG7 [K14409]
- DAZAP1 (125684862): RNA-binding protein Musashi [K14411]
- MSI1 (125701898): RNA-binding protein Musashi [K14411]
- MSI2 (125703115): RNA-binding protein Musashi [K14411]
- HBS1L (125689513): elongation factor 1 alpha-like protein [K14416]
- WDR82 (125698985): COMPASS component SWD2 [K14962]
- SSU72 (125703279): RNA polymerase II subunit A C-terminal domain phosphatase SSU72 [K15544; EC 3.1.3.16]
- 125703379: ATP-dependent RNA helicase DDX19B isoform X1 [K18655; EC 5.6.2.7]
- GLE1 (125702581): nucleoporin GLE1 [K18723]
- TARDBP (125703297): TAR DNA-binding protein 43 [K23600]
